GMP biosynthesis via salvage pathway in Photorhabdus thracensis

Class: Purine metabolism. Proteins placed by automatic annotation (unreviewed entries).

Sub-pathway: GMP from guanine
Step 1 of 1: hypoxanthine phosphoribosyltransferase (EC 2.4.2.8); xanthine phosphoribosyltransferase (EC 2.4.2.22). Genes: gpt (VY86_01655, A0A0F7LKB2)
  IMP + diphosphate = hypoxanthine + 5-phospho-alpha-D-ribose 1-diphosphate [RHEA:17973]
  GMP + diphosphate = guanine + 5-phospho-alpha-D-ribose 1-diphosphate [RHEA:25424]
  XMP + diphosphate = xanthine + 5-phospho-alpha-D-ribose 1-diphosphate [RHEA:10800]

Not placed at a step:
Member: inosine kinase (EC 2.7.1.73). Genes: gsk (VY86_02945, A0A0F7LKN4)
  inosine + ATP = IMP + ADP + H(+) [RHEA:21140]
  guanosine + ATP = GMP + ADP + H(+) [RHEA:27710]
